FAD biosynthesis in Martinezella miluonensis

Class: Cofactor biosynthesis. Proteins placed by automatic annotation (unreviewed entries).

Sub-pathway: FAD from FMN
Step 1 of 1: FAD synthase (EC 2.7.7.2); riboflavin kinase (EC 2.7.1.26). Genes: GA0061102_10104 (A0A1C3V8E9)
  FMN + ATP + H(+) = FAD + diphosphate [RHEA:17237]
  riboflavin + ATP = FMN + ADP + H(+) [RHEA:14357]
